Photosynthesis > photophosphorylation > photosystem II > assembly > assembly factor (HCF243)
Brachypodium distachyon, MapMan bin assignment (PLAZA 5.0)

Identifier: 1.1.1.3.6
Parent bin: Photosynthesis > photophosphorylation > photosystem II > assembly

Genes assigned to this bin (1):
- LOC100841524 (uncharacterized LOC100841524)
